Organism: Danionella cerebrum. Proteins placed by automatic annotation (unreviewed entries).

Sub-pathway: hypotaurine from L-cysteine
Step 1 of 2: cysteine dioxygenase (EC 1.13.11.20). Genes: DNTS_004400 (A0A553NH69)
  L-cysteine + O2 = 3-sulfino-L-alanine + H(+) [RHEA:20441]

Pathway: taurine biosynthesis (organosulfur biosynthesis) in Danionella cerebrum.
